Cell division > DNA replication > organelle machinery > genome stability maintenance > regulatory protein (MSH1)
Oryza sativa Japonica Group, MapMan bin assignment (MapMan store resource 541)

Identifier: 13.1.6.8.5
Parent bin: Cell division > DNA replication > organelle machinery > genome stability maintenance

Genes assigned to this bin (1):
- LOC4336345 (DNA mismatch repair protein MSH1, mitochondrial)
